Organism: Methanobrevibacter ruminantium M1. Proteins placed by automatic annotation (unreviewed entries).

Sub-pathway: (S)-tetrahydrodipicolinate from L-aspartate
Step 1 of 4: aspartate kinase (EC 2.7.2.4). Genes: ask (mru_1672, D3DYX2)
  L-aspartate + ATP = 4-phospho-L-aspartate + ADP [RHEA:23776]
Step 2 of 4: aspartate-semialdehyde dehydrogenase (EC 1.2.1.11). Genes: asd (mru_1669, D3DYW9)
  L-aspartate 4-semialdehyde + phosphate + NADP(+) = 4-phospho-L-aspartate + NADPH + H(+) [RHEA:24284]
Step 3 of 4: 4-hydroxy-tetrahydrodipicolinate synthase (EC 4.3.3.7). Genes: dapA (mru_1671, D3DYX1)
  L-aspartate 4-semialdehyde + pyruvate = (2S,4S)-4-hydroxy-2,3,4,5-tetrahydrodipicolinate + H2O + H(+) [RHEA:34171]
Step 4 of 4: 4-hydroxy-tetrahydrodipicolinate reductase (EC 1.17.1.8). Genes: dapB (mru_1670, D3DYX0)
  (S)-2,3,4,5-tetrahydrodipicolinate + NAD(+) + H2O = (2S,4S)-4-hydroxy-2,3,4,5-tetrahydrodipicolinate + NADH + H(+) [RHEA:35323]
  (S)-2,3,4,5-tetrahydrodipicolinate + NADP(+) + H2O = (2S,4S)-4-hydroxy-2,3,4,5-tetrahydrodipicolinate + NADPH + H(+) [RHEA:35331]

Sub-pathway: LL-2,6-diaminopimelate from (S)-tetrahydrodipicolinate (aminotransferase route)
Step 1 of 1: LL-diaminopimelate aminotransferase (EC 2.6.1.83). Genes: dapL (mru_0941, D3E2N1)
  (2S,6S)-2,6-diaminopimelate + 2-oxoglutarate = (S)-2,3,4,5-tetrahydrodipicolinate + L-glutamate + H2O + H(+) [RHEA:23988]

Sub-pathway: DL-2,6-diaminopimelate from LL-2,6-diaminopimelate
Step 1 of 1: diaminopimelate epimerase (EC 5.1.1.7). Genes: dapF (mru_0153, D3DYT5)
  (2S,6S)-2,6-diaminopimelate = meso-2,6-diaminopimelate [RHEA:15393]

Sub-pathway: L-lysine from DL-2,6-diaminopimelate
Step 1 of 1: diaminopimelate decarboxylase (EC 4.1.1.20). Genes: lysA (mru_0152, D3DYT4)
  meso-2,6-diaminopimelate + H(+) = L-lysine + CO2 [RHEA:15101]

Pathway: L-lysine biosynthesis via DAP pathway (amino-acid biosynthesis) in Methanobrevibacter ruminantium M1.
